tectb
Organism: Xenopus tropicalis

Ligands in cell-cell communication lists:
- ceacam8l: listed by ConnectomeDB2025; inferred from the human pair; PMID 25080593